N(7)-methylguanine-tRNA biosynthesis in Citricoccus muralis

Class: tRNA modification. Proteins placed by automatic annotation (unreviewed entries).

Member: tRNA (guanine(46)-N(7))-methyltransferase (EC 2.1.1.33). Genes: trmB (C8E99_1896, A0A3D9LCD6)
  guanosine(46) in tRNA + S-adenosyl-L-methionine = N(7)-methylguanosine(46) in tRNA + S-adenosyl-L-homocysteine [RHEA:42708]
